EMBL GEMs Insolitispirillum peregrinum DSM 11589: Valine, leucine and isoleucine degradation
Organism: Insolitispirillum peregrinum DSM 11589
5 reactions and 1 gene.
The model file names no subsystems; reactions are grouped by the subsystem or pathway that their identifiers have in BiGG, VMH, KEGG or MetaCyc, so a group may be only a fragment of its pathway.

- H2O + 2-Methylprop-2-enoyl-CoA → (S)-3-Hydroxyisobutyryl-CoA in the cytosol. 3-hydroxyacyl-CoA dehydratase (3-hydroxyisobutyryl-CoA) (mitochondria) (EC 4.2.1.17), no gene assigned.
- H2O + Trans-2-Methylbut-2-enoyl-CoA ⇌ (S)-3-Hydroxy-2-methylbutyryl-CoA in the cytosol. 2 Methylprop 2 enoyl CoA  2 Methylbut 2 enoyl CoA (EC 4.2.1.17), no gene assigned.
- NAD+ + (S)-3-Hydroxy-2-methylbutyryl-CoA ⇌ H+ + NADH + 2-Methyl-3-acetoacetyl-CoA in the cytosol. 3 hydroxyacyl CoA dehydrogenase  2 Methylacetoacetyl CoA (EC 1.1.1.35), no gene assigned.
- CoA + 2-Methyl-3-acetoacetyl-CoA → Acetyl-CoA + Propanoyl-CoA in the cytosol. 2-Methylacetyl-CoA thiolase (EC 2.3.1.9), encoded by WP_076399382.1.
- (S)-3-Methyl-2-oxopentanoate + CoA + NAD+ → CO2 + NADH + 2-Methylbutanoyl-CoA in the cytosol. 2-oxoisovalerate dehydrogenase (acylating; 3-methyl-2-oxopentanoate) (EC 1.2.1.25), no gene assigned.